A KEGG organism pathway
Organism: Thermoanaerobacter wiegelii (Prokaryotes > Bacteria > Clostridia > Thermoanaerobacter)
Projected from a reference pathway through KEGG orthologs, so not all of it need apply to this organism.

Reactions
Benzoyl phosphate => Benzoate. Benzoyl phosphate + H2O <=> Benzoate + Orthophosphate (R01421, EC 3.6.1.7). Catalysed by acylphosphatase: Thewi_1692.
Benzamide => Benzoate. Benzamide + H2O <=> Benzoate + Ammonia (R05590, EC 3.5.1.4). Catalysed by amidase: Thewi_1890.

Name of this pathway: Aminobenzoate degradation - Thermoanaerobacter wiegelii
KEGG pathway twi00627
Class: Metabolism > Xenobiotics biodegradation and metabolism
